Methane metabolism in Dorea sp. CAG:105 (metagenomic species pangenome msp_0604)
Subsystem of Gut microbiome atlas model msp_0604, a genome-scale metabolic model of Dorea sp. CAG:105 (metagenomic species pangenome msp_0604). It holds 9 reactions.
The model file names no subsystems; reactions are grouped by the subsystem or pathway that their identifiers have in BiGG, VMH, KEGG or MetaCyc, so a group may be only a fragment of its pathway.

1. rxn03644, EC 5.-.-.-
   D-arabino-6-Phospho-hex-3-ulose ⇌ D-fructose-6-phosphate  (cytosol)

2. ATP:D-fructose-6-phosphate 1-phosphotransferase, EC 2.7.1.11
   ATP + D-fructose-6-phosphate → ADP + D-fructose-1,6-bisphosphate  (cytosol)

3. D-Fructose-1,6-bisphosphate 1-phosphohydrolase, EC 3.1.3.11
   H2O + D-fructose-1,6-bisphosphate → Phosphate + H+ + D-fructose-6-phosphate  (cytosol)

4. D-Fructose-1,6-bisphosphate D-glyceraldehyde-3-phosphate-lyase, EC 4.1.2.13
   D-fructose-1,6-bisphosphate ⇌ Glycerone-phosphate + Glyceraldehyde3-phosphate  (cytosol)

5. Hydrogen:(acceptor) oxidoreductase, EC 1.12.98.1
   Coenzyme F420 + H2 → Reduced coenzyme F420  (cytosol)

6. rxn07849, EC 1.2.99.5
   H2O + Formylmethanofuran ⇌ Formate + Methanofuran  (cytosol)

7. Formate:NADP+ oxidoreductase, EC 1.2.1.43
   NADP + Formate → NADPH + CO2  (cytosol)

8. rxn11858, EC 4.1.3.-
   H2O + Acetyl-CoA + 2-Oxoadipate → CoA + H+ + (R)-(homo)2citrate  (cytosol)

9. rxn11859, EC 4.1.3.-
   H2O + Acetyl-CoA + 2-Oxopimelate → CoA + H+ + (R)-(homo)3citrate  (cytosol)